Oxidative phosphorylation - Streptococcus viridans
KEGG pathway svf00190
Organism: Streptococcus viridans (Prokaryotes > Bacteria > Bacilli > Streptococcus)
Genes are placed on KEGG's reference pathway by orthology. The organism may not use every step.
Class: Metabolism > Energy metabolism

Genes:
- atpB (NCTC3166_00740): F-type H+-transporting ATPase subunit a [K02108]
- atpF (NCTC3166_00741): F-type H+-transporting ATPase subunit b [K02109]
- uncE (NCTC3166_00739): F-type H+-transporting ATPase subunit c [K02110]
- atpA (NCTC3166_00743): ATP synthase subunit alpha [K02111; EC 7.1.2.2, 7.2.2.1]
- atpD (NCTC3166_00745): F0F1 ATP synthase subunit beta [K02112; EC 7.1.2.2, 7.2.2.1]
- atpH (NCTC3166_00742): F-type H+-transporting ATPase subunit delta [K02113]
- atpC (NCTC3166_00746): F-type H+-transporting ATPase subunit epsilon [K02114]
- atpG (NCTC3166_00744): F-type H+-transporting ATPase subunit gamma [K02115]
- ntpA (NCTC3166_00102): V-type sodium ATPase, subunit A [K02117; EC 7.1.2.2, 7.2.2.1]
- ntpB (NCTC3166_00103): V/A-type H+/Na+-transporting ATPase subunit B [K02118]
- ntpC (NCTC3166_00099): V/A-type H+/Na+-transporting ATPase subunit C [K02119]
- ntpD (NCTC3166_00104): V/A-type H+/Na+-transporting ATPase subunit D [K02120]
- ntpE (NCTC3166_00098): V/A-type H+/Na+-transporting ATPase subunit E [K02121]
- ntpG (NCTC3166_00100): V/A-type H+/Na+-transporting ATPase subunit F [K02122]
- ntpI (NCTC3166_00096): V/A-type H+/Na+-transporting ATPase subunit I [K02123]
- ntpK (NCTC3166_00097): V/A-type H+/Na+-transporting ATPase subunit K [K02124]
- ppaC (NCTC3166_01495): manganese-dependent inorganic pyrophosphatase [K15986; EC 3.6.1.1]

Modules complete in this genome:
- F-type ATPase, prokaryotes and chloroplasts (M00157)
- V/A-type ATPase, prokaryotes (M00159)
